Organism: Belliella pelovolcani. Proteins placed by automatic annotation (unreviewed entries).

Sub-pathway: 2-amino-4-hydroxy-6-hydroxymethyl-7,8-dihydropteridine diphosphate from 7,8-dihydroneopterin triphosphate
Step 3 of 4: dihydroneopterin aldolase (EC 4.1.2.25). Genes: SAMN05421761_103128 (A0A1N7L8N3)
  7,8-dihydroneopterin = 6-hydroxymethyl-7,8-dihydropterin + glycolaldehyde [RHEA:10540]

Sub-pathway: 5,6,7,8-tetrahydrofolate from 7,8-dihydrofolate
Step 1 of 1: dihydrofolate reductase (EC 1.5.1.3). Genes: SAMN05421761_11713 (A0A1N7PK51)
  (6S)-5,6,7,8-tetrahydrofolate + NADP(+) = 7,8-dihydrofolate + NADPH + H(+) [RHEA:15009]

Not placed at a step:
Other members. Genes: SAMN05421761_11265 (A0A1N7NXK7)

Pathway: tetrahydrofolate biosynthesis (cofactor biosynthesis) in Belliella pelovolcani.
